Organism: Schrenkiella parvula
Source: MapMan bin assignment (PLAZA 5.0)

Mitochondrial ribosome (62):
Sp1g05970 Sp1g06410 Sp1g06517 Sp1g10240 Sp1g14110 Sp1g14890 Sp1g27520 Sp1g36240 Sp2g02670 Sp2g11020 Sp2g16270 Sp2g20940 Sp2g23660 Sp2g24260 Sp2g25660 Sp2g26420 Sp2g27710 Sp2g27730 Sp3g00270 Sp3g02590 Sp3g04990 Sp3g05230 Sp3g10560 Sp3g15640 Sp3g16800
Sp3g16980 Sp3g20090 Sp3g21530 Sp3g25530 Sp3g25550 Sp3g25720 Sp3g25900 Sp3g31810 Sp3g33370 Sp4g16780 Sp4g23910 Sp4g26150 Sp5g12990 Sp5g19120 Sp5g25310 Sp5g32920 Sp5g35150 Sp6g12180 Sp6g15240 Sp6g17090 Sp6g18640 Sp6g24220 Sp6g25600 Sp6g28850 Sp6g29730
Sp6g30510 Sp6g31850 Sp6g33620 Sp7g05780 Sp7g28800 Sp7g29320 Sp7g32410 Sp7g33270 Sp7g34080 Sp7g35310 Sp7g36010 SpUn0030_0020

Plastidial ribosome (50):
Sp1g25010, Sp3g13400, Sp2g28320, Sp4g15790, Sp6g29140, Sp5g22410, Sp3g30580, Sp6g30510, SpUn0024_0100, Sp7g32510, Sp6g02820, Sp2g22850, Sp1g06070, Sp1g04040, Sp6g26380, Sp2g16890, Sp5g32920, Sp5g22430, Sp1g28010, Sp2g15160, Sp5g05680, Sp1g03290, Sp4g20460, Sp4g30040, Sp3g11290,
Sp1g35300, Sp5g10130, Sp6g28360, Sp2g00240, Sp2g26420, Sp5g16320, Sp4g02990, Sp7g16600, Sp2g11990, Sp2g19940, Sp4g25160, Sp2g12850, Sp5g33720, Sp5g23700, Sp7g00970, Sp5g30110, Sp2g16270, Sp5g08190, Sp6g29730, Sp6g16570, Sp5g30490, Sp5g00070, Sp4g16190, Sp6g00830, Sp3g10560

Translation initiation (7):
Sp1g15360, Sp3g30220, Sp4g02970, Sp5g21570, Sp6g06240, Sp6g06250, Sp7g28600

Translation elongation (11):
Sp3g07170, Sp2g09380, Sp7g18700, Sp2g01890, Sp4g27090, Sp6g02960, Sp6g06290, Sp6g41120, Sp7g27000, Sp1g02340, Sp3g14020

Translation termination (7):
Sp2g06480, Sp3g00260, Sp4g29020, Sp5g00340, Sp5g00600, Sp5g05380, Sp7g05990

Peptide deformylation (2):
Sp1g13740, Sp6g29380

MapMan bin: Protein biosynthesis > organelle machinery
Identifier: 17.7
Parent bin: Protein biosynthesis
Child terms with annotated genes: Protein biosynthesis > organelle machinery > mitochondrial ribosome (62); Protein biosynthesis > organelle machinery > plastidial ribosome (50); Protein biosynthesis > organelle machinery > translation initiation (7); Protein biosynthesis > organelle machinery > translation elongation (11); Protein biosynthesis > organelle machinery > translation termination (7); Protein biosynthesis > organelle machinery > peptide deformylation (2)
